L-proline degradation into L-glutamate in Fusarium zealandicum

Class: Amino-acid degradation. Proteins placed by automatic annotation (unreviewed entries).

Sub-pathway: L-glutamate from L-proline
Step 2 of 2: L-glutamate gamma-semialdehyde dehydrogenase (EC 1.2.1.88). Genes: FZEAL_9814 (A0A8H4U8H5), FZEAL_3322 (A0A8H4UPV2), FZEAL_3335 (A0A8H4XLV1)
  L-glutamate 5-semialdehyde + NAD(+) + H2O = L-glutamate + NADH + 2 H(+) [RHEA:30235]
